Pathway: Selenocompound metabolism - Borreliella yangtzensis
KEGG pathway byn00450
Organism: Borreliella yangtzensis (Prokaryotes > Bacteria > Spirochaetota > Borreliella)
The steps and any description are KEGG's general ones. This genome's genes are matched to them by orthology.
Class: Metabolism > Metabolism of other amino acids

## Reactions
- L-Selenocysteine => L-Alanine + Hydrogen selenide. L-Selenocysteine + Reduced acceptor <=> Hydrogen selenide + L-Alanine + Acceptor (R03599, EC 4.4.1.16). Catalysed by cysteine desulfurase / selenocysteine lyase: QIA34_00975.
- L-Selenomethionine => Selenomethionyl-tRNA(Met). ATP + L-Selenomethionine + tRNA(Met) <=> AMP + Diphosphate + Selenomethionyl-tRNA(Met) (R04773, EC 6.1.1.10). Catalysed by methionyl-tRNA synthetase: metG (QIA34_03485).
- Selenite => Hydrogen selenide. Hydrogen selenide + 3 NADP+ + 3 H2O <=> Selenite + 3 NADPH + 5 H+ (R03596, EC 1.8.1.9). Catalysed by thioredoxin reductase (NADPH): trxB (QIA34_03130).
- Methylselenic acid => Methaneselenol. 2 NADPH + 2 H+ + Methylselenic acid <=> 2 NADP+ + 2 H2O + Methaneselenol (R09372, EC 1.8.1.9). Catalysed by thioredoxin reductase (NADPH): trxB.
